Mureine biosynthesis in Phytohabitans flavus NBRC 107702

Genome GCF_011764545.1 (Actinomycetota); 9 of 11 orthologous groups present.

- MurA, UDP-N-acetylglucosamine enolpyruvyl transferase (COG0766; EC 2.5.1.7): Pflav_RS25160 (WP_173038724.1, 452 aa), Pflav_RS27905 (WP_173042672.1, 438 aa)
  phosphoenolpyruvate + UDP-N-acetyl-alpha-D-glucosamine = UDP-N-acetyl-3-O-(1-carboxyvinyl)-alpha-D-glucosamine + phosphate
- MurB, UDP-N-acetylmuramate dehydrogenase (COG0812; 1.3.1.98): Pflav_RS31125 (WP_173040345.1, 354 aa)
  UDP-N-acetyl-alpha-D-muramate + NADP(+) = UDP-N-acetyl-3-O-(1-carboxyvinyl)-alpha-D-glucosamine + NADPH + H(+)
- MurC, UDP-N-acetylmuramate-alanine ligase (COG0773; EC 6.3.2.8): Pflav_RS01430 (WP_232070907.1, 466 aa)
  UDP-N-acetyl-alpha-D-muramate + L-alanine + ATP = UDP-N-acetyl-alpha-D-muramoyl-L-alanine + ADP + phosphate + H(+)
- MurD, UDP-N-acetylmuramoylalanine-D-glutamate ligase (COG0771; EC 6.3.2.9): Pflav_RS22985 (WP_173038103.1, 444 aa)
  UDP-N-acetyl-alpha-D-muramoyl-L-alanine + D-glutamate + ATP = UDP-N-acetyl-alpha-D-muramoyl-L-alanyl-D-glutamate + ADP + phosphate + H(+)
- MurE, UDP-N-acetylmuramyl tripeptide synthase (COG0769; EC 6.3.2.13): Pflav_RS01375 (WP_173042167.1, 406 aa), Pflav_RS01405 (WP_232072592.1, 483 aa), Pflav_RS21370 (WP_173037726.1, 380 aa)
  UDP-N-acetyl-alpha-D-muramoyl-L-alanyl-D-glutamate + meso-2,6-diaminopimelate + ATP = UDP-N-acetyl-alpha-D-muramoyl-L-alanyl-gamma-D-glutamyl-meso-2,6-diaminopimelate + ADP + phosphate + H(+)
- Rfe, UDP-N-acetylmuramyl pentapeptide phosphotransferase/UDP-N-acetylglucosamine-1-phosphate transferase (COG0472; EC 2.7.8.13): Pflav_RS01415 (WP_173033122.1, 365 aa)
  UDP-N-acetyl-alpha-D-muramoyl-L-alanyl-gamma-D-glutamyl-L-lysyl-D-alanyl-D-alanine + di-trans,octa-cis-undecaprenyl phosphate = Mur2Ac(oyl-L-Ala-gamma-D-Glu-L-Lys-D-Ala-D-Ala)-di-trans,octa-cis-undecaprenyl diphosphate + UMP
- MurG, UDP-N-acetylglucosamine:LPS N-acetylglucosamine transferase (COG0707; EC 2.4.1.227): Pflav_RS15420 (WP_173036792.1, 389 aa), Pflav_RS43815 (WP_232071731.1, 455 aa)
  Mur2Ac(oyl-L-Ala-gamma-D-Glu-L-Lys-D-Ala-D-Ala)-di-trans,octa-cis-undecaprenyl diphosphate + UDP-N-acetyl-alpha-D-glucosamine = beta-D-GlcNAc-(1->4)-Mur2Ac(oyl-L-Ala-gamma-D-Glu-L-Lys-D-Ala-D-Ala)-di-trans,octa-cis-undecaprenyl diphosphate + UDP + H(+)
- DdlA, D-alanine-D-alanine ligase (COG1181; EC 6.3.2.4): Pflav_RS00510 (WP_173032820.1, 318 aa), Pflav_RS06615 (WP_173034536.1, 368 aa), Pflav_RS40345 (WP_173041781.1, 366 aa)
  2 D-alanine + ATP = D-alanyl-D-alanine + ADP + phosphate + H(+)
- Alr, Alanine racemase (COG0787; EC 5.1.1.1): Pflav_RS00515 (WP_173032822.1, 385 aa), Pflav_RS37065 (WP_173041295.1, 391 aa)
  L-alanine = D-alanine
Not found in this genome: MurF (COG0770), MurI (COG0796)
